# Biosynthesis of enediyne antibiotics - Propionimicrobium sp. PCR01-08-3
KEGG pathway prop01059
Organism: Propionimicrobium sp. PCR01-08-3 (Prokaryotes > Bacteria > Actinomycetota > Propionimicrobium)
The steps and any description are KEGG's general ones. This genome's genes are matched to them by orthology.
Class: Metabolism > Metabolism of terpenoids and polyketides

Enediyne natural products are potent antitumor antibiotics produced by a variety of Actinomycetes. Enediyne has a unique structure consisting of three building blocks: aromatic, sugar and enediyne core. The enediyne core contains two acetylenic groups conjugated to a double bond in a 9- or 10-membered ring, and it is synthesized by an iterative type I polyketide synthase and other tailoring proteins. The 10-membered enediyne such as calicheamicin also contains an allylic trisulfide group, which acts as a trigger for diradical formation. This diagram shows the biosynthesis of C-1027, maduropeptin, neocarzinostatin, kedarcidin and calicheamicin. Some aromatic moieties are synthesized via iterative type I polyketide synthases, and others are derived from chorismate and aromatic amino acids such as tyrosine and azatyrosine. Finally, the aromatic and sugar building blocks are attached to the enediyne core by acyltransferases, condensation enzymes and glucosyltransferases.

## Genes
* QQ658_12070: epoxide hydrolase [K21159]
